Organism: Homo sapiens
Evidence: text mining, prediction, high-throughput screens or automatic expansion of pathway diagrams; not curated as such by hand

Text-mined or predicted regulation:
Transcription factors without a cited paper, each regulates transcription of [this gene product]: SOX2 [PAZAR, DoRothEA confidence D]

Intercellular roles and location: cell surface, plasma membrane, receptor, transmembrane

Target: OR1J2
Identifier: Q8NGS2
Protein name: Olfactory receptor 1J2